A KEGG organism pathway
Organism: Uncinocarpus reesii (Eukaryotes > Fungi > Ascomycetes > Eurotiomycetes)
Projected from a reference pathway through KEGG orthologs, so not all of it need apply to this organism.

Interactions and regulation (reference wiring, genes placed by orthology):
* 3',5'-Cyclic AMP activates UREG_03689 [PKA]/UREG_06328 [PKA].
* UREG_05045 [GNB1] activates UREG_01930 [RHOA].

Genes:
* UREG_05045: guanine nucleotide-binding protein beta subunit [K04536]
* UREG_03689: vacuolar ATP synthase 16 kDa proteolipid subunit 2 [K04345; EC 2.7.11.11]
* UREG_06328: cAMP-dependent protein kinase type 2 [K04345; EC 2.7.11.11]
* UREG_03656: guanine nucleotide-binding protein alpha subunit [K04630]
* UREG_04434: guanine nucleotide-binding protein alpha-3 subunit [K04630]
* UREG_01930: protein rho5 [K04513]
* UREG_02275: hypothetical protein [K07297]
* UREG_07374: hypothetical protein [K07297]

This pathway is Hormone signaling - Uncinocarpus reesii.
KEGG pathway ure04081
Class: Environmental Information Processing > Signaling molecules and interaction
